Organism: Mus musculus (translated from human by orthology)
Evidence: text mining, prediction, high-throughput screens or automatic expansion of pathway diagrams; not curated as such by hand

Text-mined or predicted regulation:
Transcription factors without a cited paper, each regulates transcription of [this gene product]: Foxa1 [PAZAR, DoRothEA confidence D]

Target: Or2t35
Identifier: A0A0U1RQ01